Organism: Nicotiana tabacum
Source: PlantRegMap

Genes with the motif in their promoter (771):
LOC107820947, LOC107817788, LOC107769955, LOC107798385, LOC107827997, LOC107811806, LOC107832792, LOC107815703, LOC107762525, LOC107787742, LOC107773386, LOC107793302, LOC107786578, LOC107783948, LOC107806344, LOC107786317, LOC107822114, LOC107774343, LOC107779226, LOC107767541, LOC107808961, TRNAT-CGU, LOC107764399, LOC107826864, LOC107818703,
LOC107800789, LOC107763920, LOC107793046, LOC107828883, LOC107806437, LOC107831332, LOC107770405, LOC107763496, LOC107820185, LOC107762970, LOC107815495, LOC107767301, LOC107781870, LOC107791588, LOC107764422, LOC107774242, LOC107821049, LOC107775850, LOC107816373, LOC107769650, LOC107782229, LOC107777120, LOC107784220, LOC107784837, LOC107775454,
LOC107774798, LOC107769792, LOC107817129, LOC107765806, LOC107821151, LOC107831367, LOC107790801, LOC107767168, LOC107828624, LOC107794856, LOC107792211, LOC107825917, LOC107775526, LOC107776558, LOC107795818, LOC107795767, LOC107825804, LOC107806533, LOC107771246, LOC107806959, LOC107814239, LOC107821222, LOC107799530, LOC107759307, LOC107762153,
LOC107803765, LOC107829586, LOC107794344, LOC107789532, LOC107827212, LOC107810087, LOC107787440, LOC107802207, LOC107767643, LOC107807461, LOC107804816, LOC107791314, LOC107817995, LOC107803385, LOC107829517, LOC107769729, LOC107828612, LOC107805230, LOC107800450, LOC107798092, LOC107811238, LOC107799455, LOC107802825, LOC107804018, LOC107771905,
LOC107785502, LOC107790424, LOC107793523, LOC107787555, LOC107808975, LOC107789645, LOC107790760, LOC107817994, LOC107777621, LOC107795605, LOC107808803, LOC107762472, LOC107795603, LOC107776340, LOC107801600, LOC107832140, LOC107762237, LOC107782257, LOC107772021, LOC107759563, LOC107796672, LOC107790978, LOC107830167, LOC107800841, LOC107778091,
LOC107776114, LOC107770272, LOC107776410, LOC107801334, LOC107820129, LOC107784094, LOC107812472, LOC107776094, LOC107777259, LOC107779413, LOC107816986, LOC107819180, LOC107799589, LOC107819713, rbcL, LOC107784120, LOC107801130, LOC107801316, LOC107832720, LOC107781617, LOC107817842, LOC107808394, LOC107828890, LOC107795812, LOC107816460,
LOC107771796, atp6, LOC107786830, LOC107831410, LOC107813216, LOC107770841, LOC107808101, LOC107807097, LOC107824586, LOC107787676, LOC107794716, LOC107761203, LOC107805867, LOC107816584, LOC107789675, LOC107765296, LOC107785642, TRNAR-ACG, LOC107820321, LOC107799138, LOC107760169, LOC107782118, LOC107782981, LOC107762978, LOC107790045,
LOC107812873, LOC107799125, LOC107808095, TRNAE-UUC, LOC107826898, LOC107792260, LOC107797731, LOC107820507, LOC107786498, LOC107775009, LOC107787450, LOC107788109, LOC107796180, LOC107827374, LOC107809182, LOC107829467, LOC107795323, LOC107781311, LOC107812360, LOC107772385, LOC107771384, LOC107818193, LOC107790110, LOC107809072, LOC107832836,
LOC107773306, LOC107814637, LOC107780509, LOC107804532, LOC107789310, LOC107814036, LOC107805818, LOC107813858, LOC107830221, LOC107790461, LOC107807956, LOC107816854, LOC107814967, LOC107826161, LOC107771071, LOC107788862, LOC107765446, LOC107782142, LOC107829137, LOC107782499, LOC107779496, LOC107794438, LOC107773360, LOC107810255, LOC107828984,
LOC107799476, LOC107761806, TRNAQ-CUG, LOC107787664, LOC107814159, LOC107791076, LOC107796126, LOC107821910, LOC107768734, LOC107802333, LOC107774767, LOC107771706, LOC107802028, LOC107781000, LOC107782281, LOC107767008, LOC107778907, LOC107789222, LOC107811442, LOC107825561, LOC107799205, LOC107824017, LOC107814817, LOC107792314, LOC107787691,
LOC107815291, LOC107828776, LOC107808391, LOC107809337, LOC107812540, LOC107822994, LOC107777314, LOC107783348, LOC107801114, LOC107784167, LOC107821235, LOC107766592, LOC107825074, LOC107767550, LOC107786062, LOC107827216, LOC107814980, LOC107772702, LOC107823096, LOC107817492, LOC107827971, LOC107811438, LOC107822328, LOC107808294, LOC107788433,
LOC107774534, LOC107793952, LOC107788786, LOC107814166, LOC107792722, LOC107820568, LOC107787511, LOC107804935, LOC107772030, LOC107767368, LOC107790114, LOC107814993, LOC107777573, LOC107827753, LOC107816744, LOC107817777, LOC107809089, LOC107825601, TRNAI-UAU, LOC107812951, LOC107768980, LOC107809386, LOC107820490, LOC107766777, LOC107767613,
LOC107780867, LOC107817013, LOC107814762, LOC107777640, LOC107774705, LOC107787214, LOC107812250, LOC107790674, LOC107766256, LOC107809460, LOC107761379, LOC107801468, LOC107803729, LOC107825580, LOC107785688, LOC107823676, LOC107809920, LOC107799816, LOC107797085, LOC107776335, LOC107788369, LOC107799732, LOC107804601, LOC107791073, LOC107821587,
LOC107827488, LOC107826473, LOC107770649, LOC107823970, LOC107810499, LOC107784957, LOC107762827, LOC107821953, LOC107822281, LOC107765892, LOC107818801, LOC107764446, LOC107783812, LOC107763519, LOC107762339, LOC107778987, LOC107831300, LOC107812612, LOC107780356, LOC107766891, LOC107831983, LOC107764797, LOC107759342, LOC107767820, LOC107824413,
LOC107784346, LOC107792258, LOC107821898, LOC107820971, LOC107822898, LOC107805898, LOC107824054, LOC107816170, LOC107782512, LOC107812187, LOC107783262, LOC107811574, LOC107801663, LOC107823002, LOC107784650, LOC107776450, LOC107774557, LOC107830762, LOC107766591, LOC107792321, LOC107822272, LOC107784005, LOC107793916, LOC107808355, LOC107780207,
LOC107831641, LOC107780226, LOC107780255, LOC107776682, LOC107777911, LOC107828112, LOC107819980, LOC107788341, LOC107764258, LOC107768210, LOC107815286, LOC107770963, LOC107779494, LOC107828045, LOC107759345, LOC107811193, LOC107813594, LOC107790087, LOC107821198, LOC107800624, LOC107773525, LOC107795841, LOC107786378, LOC107775449, LOC107807336,
LOC107767713, LOC107779729, LOC107761222, LOC107815191, LOC107766303, LOC107787259, LOC107796575, LOC107787697, LOC107817309, LOC107784812, LOC107764326, LOC107774181, LOC107773299, LOC107798959, LOC107763063, LOC107821886, LOC107803169, LOC107804948, LOC107764846, LOC107796822, LOC107771108, LOC107818081, LOC107811777, LOC107811300, LOC107807236,
LOC107822296, LOC107773104, LOC107773412, LOC107827844, LOC107766573, LOC107820970, LOC107782967, LOC107825567, LOC107764636, TRNAY-GUA, LOC107804005, LOC107770678, LOC107809325, LOC107791943, LOC107766656, LOC107790964, LOC107781456, LOC107785637, LOC107761505, LOC107800200, LOC107801351, LOC107790028, LOC107779865, LOC107827012, LOC107766862,
LOC107831304, LOC107787716, LOC107777827, LOC107771967, LOC107773420, LOC107815283, LOC107809600, LOC107790555, LOC107815899, LOC107800962, LOC107777987, LOC107766026, LOC107802587, LOC107776641, LOC107828736, LOC107780370, LOC107780258, LOC107800531, LOC107791449, LOC107824304, LOC107794613, LOC107788023, LOC107811011, LOC107816723, LOC107826707,
LOC107810080, LOC107798933, LOC107772103, LOC107792417, LOC107791185, LOC107824606, LOC107770747, LOC107808946, LOC107808853, LOC107776628, LOC107831358, LOC107772350, LOC107792395, LOC107802161, LOC107778596, LOC107801905, LOC107765533, LOC107796316, LOC107800327, LOC107762610, LOC107793029, LOC107770947, LOC107823538, LOC107768524, LOC107822106,
LOC107790650, LOC107815371, LOC107815907, LOC107764828, LOC107768622, LOC107767170, LOC107832584, LOC107795779, LOC107826226, LOC107767684, LOC107827193, LOC107799030, LOC107792536, LOC107822422, LOC107815714, LOC107773230, LOC107805191, LOC107781716, LOC107818697, LOC107786437, LOC107832055, LOC107771761, LOC107799352, LOC107805642, LOC107831906,
LOC107815399, LOC107819229, LOC107783512, LOC107769552, LOC107780485, LOC107797191, LOC107776220, LOC107759435, LOC107793039, LOC107777633, LOC107769771, LOC107774391, LOC107808021, LOC107811494, LOC107765671, LOC107785091, LOC107817214, LOC107778921, LOC107820862, LOC107779743, LOC107792006, LOC107775831, LOC107812464, LOC107824913, LOC107786370,
LOC107824591, LOC107764019, LOC107814818, LOC107790884, LOC107794747, LOC107784274, LOC107795110, LOC107766047, LOC107792403, LOC107797537, LOC107820089, LOC107802838, LOC107821596, LOC107822615, LOC107826146, LOC107766243, LOC107790591, LOC107818833, LOC107784840, LOC107826444, LOC107816951, LOC107789464, LOC107831865, LOC107799578, LOC107815957,
LOC107769968, LOC107831627, LOC107775191, LOC107789173, LOC107762919, LOC107771504, LOC107799170, LOC107814245, LOC107786183, LOC107791593, TRNAR-CCU, LOC107816781, LOC107797811, LOC107817015, LOC107824145, LOC107824812, LOC107817768, LOC107807280, LOC107827577, LOC107777091, LOC107772194, LOC107772654, LOC107772374, LOC107822692, LOC107777688,
LOC107802493, LOC107777586, LOC107828404, LOC107765040, LOC107771455, LOC107774605, LOC107761803, LOC107806778, LOC107799685, LOC107765023, LOC107787069, LOC107830309, LOC107808828, LOC107778230, LOC107807871, LOC107760815, LOC107829273, LOC107800197, LOC107787772, LOC107806168, LOC107799237, LOC107803041, LOC107788543, LOC107784201, LOC107782670,
LOC107784445, LOC107764766, LOC107806348, LOC107804552, LOC107772326, LOC107770853, LOC107785154, TRNAN-AUU, LOC107765552, LOC107822151, LOC107781868, LOC107777104, LOC107796937, LOC107776716, LOC107791216, LOC107825298, LOC107772168, LOC107788842, LOC107817710, LOC107821348, LOC107831761, LOC107804859, LOC107829637, LOC107810362, LOC107776147,
LOC107816773, LOC107796512, LOC107824780, LOC107790380, LOC107779533, ndhI, LOC107830874, LOC107763169, LOC107801654, LOC107766478, LOC107830131, orf134, LOC107790111, LOC107812909, LOC107765622, LOC107790301, LOC107793677, LOC107832815, LOC107825607, LOC107769414, LOC107809746, LOC107770336, LOC107789576, LOC107777570, LOC107771579,
LOC107827508, LOC107811452, LOC107781383, LOC107829770, LOC107796935, LOC107823520, LOC107783988, LOC107821144, LOC107767346, trnE(uuc), LOC107802074, LOC107791097, LOC107802499, LOC107767387, LOC107801971, LOC107771969, LOC107808406, LOC107800191, LOC107773741, LOC107822470, LOC107781448, LOC107806861, LOC107772650, LOC107816347, LOC107824982,
LOC107822766, LOC107772845, LOC107773834, LOC107793671, LOC107827733, LOC107804012, LOC107770679, LOC107801856, LOC107781907, LOC107818461, LOC107765492, LOC107796946, LOC107778151, LOC107785740, TRNAE-CUC, LOC107781185, LOC107807371, LOC107777391, LOC107775271, LOC107804092, LOC107764510, LOC107805534, LOC107766886, LOC107760082, LOC107777546,
LOC107815545, LOC107817701, LOC107802616, LOC107824126, LOC107801179, LOC107776878, LOC107773627, LOC107759848, LOC107805903, LOC107769980, LOC107821311, LOC107810567, LOC107815812, LOC107779523, LOC107807176, LOC107819094, LOC107801492, LOC107794889, LOC107829434, LOC107801772, LOC107790689, LOC107788536, LOC107822011, LOC107768466, LOC107795144,
LOC107808455, LOC107819210, LOC107798975, LOC107770351, LOC107792841, LOC107831791, LOC107767771, LOC107789255, LOC107804972, LOC107809119, LOC107814623, LOC107819879, LOC107805956, LOC107802990, LOC107793500, LOC107797654, LOC107824612, LOC107800961, LOC107828151, LOC107829148, LOC107817135

Regulon: LOC107807956 targets
